Jasmonic acid signaling

Organism: Ficus carica
Source: Plant Reactome R-FCR-6787011

Inferred computationally, by protein orthology, from the curated rice pathway; names of forms and residue numbers follow that pathway's proteins.

Parent pathway: Hormone signaling, transport, and metabolism

Steps (the source gives no order; links and order are inferred where one step's product is used by another):

Step 1: JAZ/MYC binds NINJA
JAZ/MYC complex + NINJA => JAZ/MYC/NINJA complex
Compartment: nucleoplasm
Where:
  JAZ/MYC complex = complex of Ghost homologue of JAZ, MYC like
  MYC like = any of Homologues of MYC like (OS01G0235700), Homologues of MYC2
  Homologues of MYC like (OS01G0235700) = any of FCD_00000562, FCD_00028142
  Homologues of MYC2 = any of FCD_00025144, FCD_00034669
  NINJA = any of Homologues of NINJA (Os03g0419100), FCD_00017107, Homologues of NINJA (Os07g0602900)
  Homologues of NINJA (Os03g0419100) = any of FCD_00014784, FCD_00025350, FCD_00037466
  Homologues of NINJA (Os07g0602900) = any of FCD_00025350, FCD_00037466
  JAZ/MYC/NINJA complex = complex of JAZ/MYC complex, NINJA
Leads to: step 2

Step 2: JAZ/MYC/NINJA binds TPL
JAZ/MYC/NINJA complex + TPL => JAZ/MYC/NINJA/TPL complex
Compartment: nucleoplasm
Where:
  TPL = any of FCD_00008436, FCD_00016179
  JAZ/MYC/NINJA/TPL complex = complex of JAZ/MYC/NINJA complex, TPL
Leads to: step 3

Step 3: JAZ/MYC/NINJA/TPL binds HDA19
JAZ/MYC/NINJA/TPL complex + HDA19 like => JAZ/MYC/NINJA/TPL - HDA19
Compartment: nucleoplasm
Where:
  HDA19 like = any of FCD_00000128, FCD_00018090
  JAZ/MYC/NINJA/TPL - HDA19 = complex of JAZ/MYC/NINJA/TPL complex, HDA19 like
Leads to: step 4

Step 4: MYC induced transcription of JA induced genes
MYC like => MYC induced transcription
Compartment: nucleoplasm
Inhibitors (-): JAZ/MYC/NINJA/TPL - HDA19

Step 5: Jasmonate conjugation
(-)-jasmonate + ATP + L-Ile => Jasmonyl-isoleucine + AMP + PPi
Compartment: cytosol
Catalyst: Jasmonyl-isoleucine synthetase, ligase activity, forming carbon-nitrogen bonds (EC 6.3)
Where:
  L-Ile = L-isoleucine zwitterion
  Jasmonyl-isoleucine = (-)-Jasmonoyl-L-isoleucine
  Jasmonyl-isoleucine synthetase = any of FCD_00025149, FCD_00007051
Leads to: step 6

Step 6: COI1 binds JA-Ile conjugate
FCD_00015845 [cytosol] + Jasmonyl-isoleucine [cytosol] => COI1 bound to JA-Ile [cytoplasm]
Where:
  COI1 bound to JA-Ile = complex of jasmonoyl-isoleucine, FCD_00015845
  jasmonoyl-isoleucine = (-)-Jasmonoyl-L-isoleucine

Step 7: Transcription of OsOPR
FCD_00010669 => Transcription of OsOPR
Compartment: nucleoplasm
Positive regulators: MYC like
Inhibitors (-): JAZ/MYC complex

Step 8: Transcription of PDF 2.1 like
Outputs: Homologues of PDF2.1 Like (Os03g0130300)
Compartment: nucleoplasm
Positive regulators: ORA59/ERF Like
Where:
  Homologues of PDF2.1 Like (Os03g0130300) = any of FCD_00036572, FCD_00025993, FCD_00037136
  ORA59/ERF Like = any of FCD_00000519, FCD_00021647

Step 9: SLR1 (Os03g0707600) [cytosol] Transcription repression by SLR1 [nucleoplasm]
FCD_00018730 [cytosol] => Transcription repression by SLR1 [nucleoplasm]

Step 10: ORA59/ERF Like [nucleoplasm] upregulation of ERF [nucleoplasm]
ORA59/ERF Like => upregulation of ERF
Compartment: nucleoplasm

Genes (22): FCD_00000128, FCD_00000519, FCD_00000562, FCD_00007051, FCD_00008436, FCD_00010669, FCD_00014784, FCD_00015845, FCD_00016179, FCD_00017107, FCD_00018090, FCD_00018730, FCD_00021647, FCD_00025144, FCD_00025149, FCD_00025350, FCD_00025993, FCD_00028142, FCD_00034669, FCD_00036572, FCD_00037136, FCD_00037466